Organism: Rhizobium sophoriradicis. Proteins placed by automatic annotation (unreviewed entries).

Sub-pathway: cob(II)yrinate a,c-diamide from precorrin-2 (aerobic route)
Step 9 of 10: hydrogenobyrinic acid a,c-diamide synthase (glutamine-hydrolyzing) (EC 6.3.5.9). Genes: cobB (CPT34_01230, A0A2A5L0X5)
  hydrogenobyrinate + 2 L-glutamine + 2 ATP + 2 H2O = hydrogenobyrinate a,c-diamide + 2 L-glutamate + 2 ADP + 2 phosphate + 2 H(+) [RHEA:12544]

Sub-pathway: adenosylcobalamin from cob(II)yrinate a,c-diamide
Step 2 of 7: corrinoid adenosyltransferase (EC 2.5.1.17). Genes: CPT34_30250 (A0A2A5KKA2), cobO (CPT34_01255, A0A2A5L0S6)
  2 cob(II)yrinate a,c diamide + reduced [electron-transfer flavoprotein] + 2 ATP = 2 adenosylcob(III)yrinate a,c-diamide + 2 triphosphate + oxidized [electron-transfer flavoprotein] + 3 H(+) [RHEA:11528]
  2 cob(II)alamin + reduced [electron-transfer flavoprotein] + 2 ATP = 2 adenosylcob(III)alamin + 2 triphosphate + oxidized [electron-transfer flavoprotein] + 3 H(+) [RHEA:28671]
Step 5 of 7: adenosylcobinamide-phosphate guanylyltransferase (EC 2.7.7.62); adenosylcobinamide kinase (EC 2.7.1.156). Genes: CPT34_01270 (A0A2A5L0W8)
  adenosylcob(III)inamide phosphate + GTP + H(+) = adenosylcob(III)inamide-GDP + diphosphate [RHEA:22712]
  adenosylcob(III)inamide + GTP = adenosylcob(III)inamide phosphate + GDP + H(+) [RHEA:15765]
  adenosylcob(III)inamide + ATP = adenosylcob(III)inamide phosphate + ADP + H(+) [RHEA:15769]
Step 7 of 7: adenosylcobinamide-GDP ribazoletransferase (EC 2.7.8.26). Genes: cobS (CPT34_01030, A0A2A5L0M7)
  alpha-ribazole + adenosylcob(III)inamide-GDP = adenosylcob(III)alamin + GMP + H(+) [RHEA:16049]
  alpha-ribazole 5'-phosphate + adenosylcob(III)inamide-GDP = adenosylcob(III)alamin 5'-phosphate + GMP + H(+) [RHEA:23560]

Not placed at a step:
Other members. Genes: cobM (CPT34_11425, A0A2A5KUN8), CPT34_11440 (A0A2A5KUP6), CPT34_11435 (A0A2A5KUQ6), CPT34_11445 (A0A2A5KUS6), CPT34_11450 (A0A2A5KUZ7), CPT34_11430 (A0A2A5KV41), cobD (CPT34_01220, A0A2A5L0Y1), cobQ (CPT34_01290, A0A2A5L1H9)

Pathway: adenosylcobalamin biosynthesis (cofactor biosynthesis) in Rhizobium sophoriradicis.
